Organism: Eucalyptus grandis

Inferred computationally, by protein orthology, from the curated rice pathway; names of forms and residue numbers follow that pathway's proteins.

Steps, following the curated links (steps without a link are placed after those that make their inputs):

Step 1. NADPH + L-Lys + alpha-ketoglutarate-----> SACN + H2O + NADP+
Equation: 2OG [mitochondrial matrix] + L-Lys [mitochondrial matrix] + NADPH [mitochondrial matrix] → H2O + NADP+ [mitochondrial matrix] + SACN [mitochondrial matrix]
Catalysed by: LOC104437949 [mitochondrion], saccharopine dehydrogenase (NADP+, L-lysine-forming) activity (EC 1.5.1.8)
Where:
  2OG = 2-oxoglutarate(2-)
  L-Lys = L-lysinium(1+)
  SACN = L-saccharopinate(1-)

Step 2. Saccharopine ---> 2-aminoadipate-6-semialdehyde
Equation: H2O + SACN [plastid] + NAD+ [plastid stroma] → 2-aminoadipate-6-semialdehyde [plastid] + L-Glu [plastid stroma] + NADH [plastid stroma]
Catalysed by: LOC104421491 [plastid], saccharopine dehydrogenase (NAD+, L-glutamate-forming) activity (EC 1.5.1.9)
Where:
  2-aminoadipate-6-semialdehyde = allysine
  L-Glu = L-glutamate(1-)

Step 3. 2-aminoadipate-6-semialdehyde + NAD + H2O ---> alpha-aminoadipate + NADH
Equation: H2O + 2-aminoadipate-6-semialdehyde [mitochondrial matrix] + NAD+ [mitochondrial matrix] → alpha-aminoadipate [mitochondrial matrix] + NADH [mitochondrial matrix]
Catalysed by: LOC104450978 [mitochondrial matrix], L-aminoadipate-semialdehyde dehydrogenase [NAD(P)+] activity (EC 1.2.1.31)
Where:
  alpha-aminoadipate = 2-aminoadipic acid

Step 4. 2-ketoadipate + lipoamide ---> S-glutaryldihydroliopamide + CO2
Equation: 2-OA + LIPAM → S-glutaryldihydrolipoamide + CO2
Compartment: mitochondrial matrix
Catalysed by: LOC104453156, oxoglutarate dehydrogenase (succinyl-transferring) activity (EC 1.2.4.2)
Where:
  2-OA = 2-oxoadipate(2-)
  LIPAM = lipoamide
  S-glutaryldihydrolipoamide = S(8)-glutaryldihydrolipoamide
Next: step 5

Step 5. S-glutaryldihydrolipoamide + succinyl-CoA ----> Glutaryl-CoA + S-succinyldihydrolipoamide
Equation: S-glutaryldihydrolipoamide + SUCC-CoA → S-succinyldihydrolipoamide + GL-CoA
Compartment: mitochondrial matrix
Catalysed by: LOC104441560, dihydrolipoyllysine-residue succinyltransferase activity (EC 2.3.1.61)
Where:
  SUCC-CoA = succinyl-CoA(5-)
  S-succinyldihydrolipoamide = S(8)-succinyldihydrolipoamide
  GL-CoA = glutaryl-CoA(5-)

Genes (5): LOC104421491, LOC104437949, LOC104441560, LOC104450978, LOC104453156

Name of the pathway: Lysine degradation II
Plant Reactome R-EGR-1119365

Parent pathway: Amino acid catabolism